Pentose phosphate pathway - Streptomyces lunaelactis
KEGG pathway slk00030
Organism: Streptomyces lunaelactis (Prokaryotes > Bacteria > Actinomycetota > Streptomyces)
Derived from the reference map by orthology, which does not show that the pathway is active here.
Class: Metabolism > Carbohydrate metabolism

[Pentose phosphate pathway (Pentose phosphate cycle) (module M00004, complete in this genome)]
1. beta-D-Glucose 6-phosphate => D-Glucono-1,5-lactone 6-phosphate. beta-D-Glucose 6-phosphate + NADP+ <=> D-Glucono-1,5-lactone 6-phosphate + NADPH + H+ (R02736, EC 1.1.1.363, 1.1.1.49). Catalysed by glucose-6-phosphate 1-dehydrogenase: SLUN_09295. Alternatively: beta-D-Glucose 6-phosphate + NAD+ <=> D-Glucono-1,5-lactone 6-phosphate + NADH + H+ (R10907, EC 1.1.1.363). Catalysed by glucose-6-phosphate 1-dehydrogenase: SLUN_09295.
2. D-Glucono-1,5-lactone 6-phosphate => 6-Phospho-D-gluconate. D-Glucono-1,5-lactone 6-phosphate + H2O <=> 6-Phospho-D-gluconate (R02035, EC 3.1.1.31). Catalysed by 6-phosphogluconolactonase: pgl (SLUN_09305).
3. 6-Phospho-D-gluconate => D-Ribulose 5-phosphate. 6-Phospho-D-gluconate + NADP+ <=> D-Ribulose 5-phosphate + CO2 + NADPH + H+ (R01528, EC 1.1.1.44). Catalysed by 6-phosphogluconate dehydrogenase: gnd (SLUN_20025), SLUN_34670. Alternatively: 6-Phospho-D-gluconate + NAD+ <=> D-Ribulose 5-phosphate + CO2 + NADH + H+ (R10221, EC 1.1.1.343). Catalysed by 6-phosphogluconate dehydrogenase: gnd, SLUN_34670.
4. D-Ribulose 5-phosphate <=> D-Xylulose 5-phosphate (R01529, EC 5.1.3.1). Catalysed by ribulose-phosphate 3-epimerase: rpe (SLUN_06620).
5. From the product of step 3: D-Ribulose 5-phosphate <=> D-Ribose 5-phosphate. D-Ribose 5-phosphate <=> D-Ribulose 5-phosphate (R01056, EC 5.3.1.6). Catalysed by ribose 5-phosphate isomerase B: SLUN_13385.
6. D-Ribose 5-phosphate + D-Xylulose 5-phosphate <=> Sedoheptulose 7-phosphate + D-Glyceraldehyde 3-phosphate. Sedoheptulose 7-phosphate + D-Glyceraldehyde 3-phosphate <=> D-Ribose 5-phosphate + D-Xylulose 5-phosphate (R01641, EC 2.2.1.1). Catalysed by transketolase: SLUN_09285.
7. Sedoheptulose 7-phosphate + D-Glyceraldehyde 3-phosphate <=> D-Erythrose 4-phosphate + D-Fructose 6-phosphate (R08575, EC 2.2.1.2). Catalysed by transaldolase: tal (SLUN_09290).
8. D-Erythrose 4-phosphate + D-Xylulose 5-phosphate <=> D-Fructose 6-phosphate + D-Glyceraldehyde 3-phosphate. D-Fructose 6-phosphate + D-Glyceraldehyde 3-phosphate <=> D-Erythrose 4-phosphate + D-Xylulose 5-phosphate (R01067, EC 2.2.1.1). Catalysed by transketolase: SLUN_09285.
9. D-Fructose 6-phosphate <=> alpha-D-Glucose 6-phosphate. alpha-D-Glucose 6-phosphate <=> D-Fructose 6-phosphate (R13199, EC 5.3.1.9). Catalysed by glucose-6-phosphate isomerase: SLUN_09320.
10. alpha-D-Glucose 6-phosphate <=> beta-D-Glucose 6-phosphate (R02739, EC 5.3.1.9). Catalysed by glucose-6-phosphate isomerase: SLUN_09320.

[Formaldehyde assimilation, ribulose monophosphate pathway (module M00345, partly present)]
1. D-Ribulose 5-phosphate + Formaldehyde <=> D-arabino-Hex-3-ulose 6-phosphate. Reaction R05338. No gene is listed for this step.
2. D-arabino-Hex-3-ulose 6-phosphate <=> D-Fructose 6-phosphate. Reaction R05339. No gene is listed for this step.
3. D-Fructose 6-phosphate => D-Fructose 1,6-bisphosphate. ATP + D-Fructose 6-phosphate <=> ADP + D-Fructose 1,6-bisphosphate (R00756, EC 2.7.1.11). Catalysed by ATP-dependent phosphofructokinase / diphosphate-dependent phosphofructokinase: SLUN_05495, SLUN_10400, SLUN_27375.
4. D-Fructose 1,6-bisphosphate <=> D-Glyceraldehyde 3-phosphate. D-Fructose 1,6-bisphosphate <=> Glycerone phosphate + D-Glyceraldehyde 3-phosphate (R01068, EC 4.1.2.13). Catalysed by fructose-bisphosphate aldolase, class II: SLUN_17975, SLUN_21475.

[Further reactions]
2-Dehydro-3-deoxy-6-phospho-D-gluconate <=> D-Glyceraldehyde 3-phosphate + Pyruvate (R05605, EC 4.1.2.14). Catalysed by 2-dehydro-3-deoxyphosphogluconate aldolase / (4S)-4-hydroxy-2-oxoglutarate aldolase: SLUN_11350.
D-Ribose 5-phosphate <=> 5-Phospho-alpha-D-ribose 1-diphosphate. ATP + D-Ribose 5-phosphate <=> AMP + 5-Phospho-alpha-D-ribose 1-diphosphate (R01049, EC 2.7.6.1). Catalysed by ribose-phosphate pyrophosphokinase: SLUN_16115.
D-Xylulose 5-phosphate => D-Glyceraldehyde 3-phosphate. D-Xylulose 5-phosphate + Orthophosphate <=> Acetyl phosphate + D-Glyceraldehyde 3-phosphate + H2O (R01621, EC 4.1.2.9). Catalysed by xylulose-5-phosphate/fructose-6-phosphate phosphoketolase: SLUN_02265, SLUN_03245, SLUN_35890.
D-Fructose 6-phosphate <=> D-Fructose 1,6-bisphosphate. Diphosphate + D-Fructose 6-phosphate <=> Orthophosphate + D-Fructose 1,6-bisphosphate (R00764, EC 2.7.1.90). Catalysed by ATP-dependent phosphofructokinase / diphosphate-dependent phosphofructokinase: SLUN_05495, SLUN_10400, SLUN_27375.
D-Fructose 1,6-bisphosphate => D-Fructose 6-phosphate. D-Fructose 1,6-bisphosphate + H2O <=> D-Fructose 6-phosphate + Orthophosphate (R00762, EC 3.1.3.11). Catalysed by fructose-1,6-bisphosphatase II: glpX (SLUN_25710).
alpha-D-Glucose 6-phosphate <=> beta-D-Fructose 6-phosphate (R02740, EC 5.3.1.9). Catalysed by glucose-6-phosphate isomerase: SLUN_09320.
D-Gluconic acid => 6-Phospho-D-gluconate. ATP + D-Gluconic acid <=> ADP + 6-Phospho-D-gluconate (R01737, EC 2.7.1.12). Catalysed by gluconokinase: SLUN_07885.
D-Ribose <=> D-Ribose 5-phosphate. ATP + D-Ribose <=> ADP + D-Ribose 5-phosphate (R01051, EC 2.7.1.15). Catalysed by ribokinase: rbsK (SLUN_09935).
beta-D-Glucose <=> D-Glucono-1,5-lactone. beta-D-Glucose + NAD+ <=> D-Glucono-1,5-lactone + NADH + H+ (R01520, EC 1.1.1.47). Catalysed by glucose 1-dehydrogenase: SLUN_24090, SLUN_31455.
beta-D-Glucose <=> D-Glucono-1,5-lactone. beta-D-Glucose + NADP+ <=> D-Glucono-1,5-lactone + NADPH + H+ (R01521, EC 1.1.1.47). Catalysed by glucose 1-dehydrogenase: SLUN_24090, SLUN_31455.
2-Deoxy-D-ribose 5-phosphate <=> D-Glyceraldehyde 3-phosphate. 2-Deoxy-D-ribose 5-phosphate <=> D-Glyceraldehyde 3-phosphate + Acetaldehyde (R01066, EC 4.1.2.4). Catalysed by deoxyribose-phosphate aldolase: deoC (SLUN_24910).
Deoxyribose <=> 2-Deoxy-D-ribose 5-phosphate. 2-Deoxy-D-ribose 5-phosphate + ADP <=> Deoxyribose + ATP (R02750, EC 2.7.1.15). Catalysed by ribokinase: rbsK.

[Modules complete in this genome]
Pentose phosphate pathway (Pentose phosphate cycle) (M00004)
PRPP biosynthesis, ribose-5P => PRPP (M00005)
Pentose phosphate pathway, oxidative phase, glucose-6P => ribulose-5P (M00006)
Pentose phosphate pathway, non-oxidative phase, fructose-6P => ribose-5P (M00007)
